MapMan bin: Chromatin organisation > DNA homeostasis > DNA exonuclease (NEN)
Species: Cucumis sativus
Database: MapMan bin assignment (MapMan store resource 536)
Identifier: 12.6.3
Parent bin: Chromatin organisation > DNA homeostasis

Genes assigned to this bin (2):
- csav3_1g002520
- csav3_6g045640
